MapMan bin: Lipid metabolism > lipid degradation > phospholipase activities > phospholipase A2 activities > phospholipase A2 (pPLA2-I)
Species: Gossypium hirsutum
Database: MapMan bin assignment (PLAZA 5.0)
Identifier: 5.7.2.2.2
Parent bin: Lipid metabolism > lipid degradation > phospholipase activities > phospholipase A2 activities

Genes assigned to this bin (10):
- Gohir.A06G147300
- Gohir.D05G171900
- Gohir.A09G069400
- Gohir.D09G069200
- Gohir.D10G014100
- Gohir.A05G168700
- Gohir.A10G014100
- Gohir.D09G069300
- Gohir.A09G069300
- Gohir.D06G153100
